Tricarboxylic acid cycle in Propionibacterium cyclohexanicum

Class: Carbohydrate metabolism. Proteins placed by automatic annotation (unreviewed entries).

Sub-pathway: (S)-malate from fumarate
Step 1 of 1: fumarate hydratase (EC 4.2.1.2). Genes: fumC (SAMN05443377_1076, A0A1H9REK1)
  (S)-malate = fumarate + H2O [RHEA:12460]

Sub-pathway: isocitrate from oxaloacetate
Step 1 of 2: citrate synthase (unknown stereospecificity) (EC 2.3.3.16); citrate (Si)-synthase (EC 2.3.3.1). Genes: SAMN05443377_10887 (A0A1H9RS42), SAMN05443377_11314 (A0A1H9SF01)
  oxaloacetate + acetyl-CoA + H2O = citrate + CoA + H(+) [RHEA:16845]
Step 2 of 2: aconitate hydratase (EC 4.2.1.3). Genes: SAMN05443377_10424 (A0A1H9QQN1)
  citrate = D-threo-isocitrate [RHEA:10336]

Sub-pathway: succinyl-CoA from 2-oxoglutarate (dehydrogenase route)
Step 1 of 1: dihydrolipoyllysine-residue succinyltransferase (EC 2.3.1.61); oxoglutarate dehydrogenase (succinyl-transferring) (EC 1.2.4.2). Genes: SAMN05443377_10534 (A0A1H9R1E9)
  N(6)-[(R)-dihydrolipoyl]-L-lysyl-[protein] + succinyl-CoA = N(6)-[(R)-S(8)-succinyldihydrolipoyl]-L-lysyl-[protein] + CoA [RHEA:15213]
  N(6)-[(R)-lipoyl]-L-lysyl-[protein] + 2-oxoglutarate + H(+) = N(6)-[(R)-S(8)-succinyldihydrolipoyl]-L-lysyl-[protein] + CO2 [RHEA:12188]

Sub-pathway: succinate from succinyl-CoA (ligase route)
Step 1 of 1: succinate--CoA ligase (ADP-forming) (EC 6.2.1.5); succinate--CoA ligase (GDP-forming) (EC 6.2.1.4). Genes: sucD (SAMN05443377_103120, A0A1H9QHV1), sucC (SAMN05443377_103121, A0A1H9QIK3)
  succinate + ATP + CoA = succinyl-CoA + ADP + phosphate [RHEA:17661]
  GTP + succinate + CoA = succinyl-CoA + GDP + phosphate [RHEA:22120]
